L-lysine biosynthesis via DAP pathway in Celeribacter halophilus

Class: Amino-acid biosynthesis. Proteins placed by automatic annotation (unreviewed entries).

Sub-pathway: (S)-tetrahydrodipicolinate from L-aspartate
Step 1 of 4: aspartate kinase (EC 2.7.2.4). Genes: SAMN04488138_10155 (A0A1I3ML33)
  L-aspartate + ATP = 4-phospho-L-aspartate + ADP [RHEA:23776]
Step 2 of 4: aspartate-semialdehyde dehydrogenase (EC 1.2.1.11). Genes: asd (SAMN04488138_107128, A0A1I3T058)
  L-aspartate 4-semialdehyde + phosphate + NADP(+) = 4-phospho-L-aspartate + NADPH + H(+) [RHEA:24284]
Step 3 of 4: 4-hydroxy-tetrahydrodipicolinate synthase (EC 4.3.3.7). Genes: dapA (SAMN04488138_10778, A0A1I3SX48)
  L-aspartate 4-semialdehyde + pyruvate = (2S,4S)-4-hydroxy-2,3,4,5-tetrahydrodipicolinate + H2O + H(+) [RHEA:34171]
Step 4 of 4: 4-hydroxy-tetrahydrodipicolinate reductase (EC 1.17.1.8). Genes: dapB (SAMN04488138_12125, A0A1I3W6C1)
  (S)-2,3,4,5-tetrahydrodipicolinate + NADP(+) + H2O = (2S,4S)-4-hydroxy-2,3,4,5-tetrahydrodipicolinate + NADPH + H(+) [RHEA:35331]
  (S)-2,3,4,5-tetrahydrodipicolinate + NAD(+) + H2O = (2S,4S)-4-hydroxy-2,3,4,5-tetrahydrodipicolinate + NADH + H(+) [RHEA:35323]

Sub-pathway: LL-2,6-diaminopimelate from (S)-tetrahydrodipicolinate (succinylase route)
Step 1 of 3: 2,3,4,5-tetrahydropyridine-2,6-dicarboxylate N-succinyltransferase (EC 2.3.1.117). Genes: dapD (SAMN04488138_109133, A0A1I3TXM6)
  (S)-2,3,4,5-tetrahydrodipicolinate + succinyl-CoA + H2O = (S)-2-succinylamino-6-oxoheptanedioate + CoA [RHEA:17325]
Step 3 of 3: succinyl-diaminopimelate desuccinylase (EC 3.5.1.18). Genes: SAMN04488138_10224 (A0A1I3NQ09), dapE (SAMN04488138_109139, A0A1I3TYG5)
  N-succinyl-(2S,6S)-2,6-diaminopimelate + H2O = (2S,6S)-2,6-diaminopimelate + succinate [RHEA:22608]

Sub-pathway: DL-2,6-diaminopimelate from LL-2,6-diaminopimelate
Step 1 of 1: diaminopimelate epimerase (EC 5.1.1.7). Genes: dapF (SAMN04488138_11764, A0A1I3VT10)
  (2S,6S)-2,6-diaminopimelate = meso-2,6-diaminopimelate [RHEA:15393]

Sub-pathway: L-lysine from DL-2,6-diaminopimelate
Step 1 of 1: diaminopimelate decarboxylase (EC 4.1.1.20). Genes: lysA (SAMN04488138_11295, A0A1I3UVW0)
  meso-2,6-diaminopimelate + H(+) = L-lysine + CO2 [RHEA:15101]
